A KEGG organism pathway
Organism: Metarhizium brunneum (Eukaryotes > Fungi > Ascomycetes > Sordariomycetes)
The steps and any description are KEGG's general ones. This genome's genes are matched to them by orthology.

[Reaction sequence 1 (genes listed for only part of it)]
Step 1: CO2 + D-Ribulose 1,5-bisphosphate => 3-Phospho-D-glycerate. Reaction R00024. No gene is listed for this step.
Step 2: 3-Phospho-D-glycerate => 3-Phospho-D-glyceroyl phosphate. ATP + 3-Phospho-D-glycerate <=> ADP + 3-Phospho-D-glyceroyl phosphate (R01512, EC 2.7.2.3). Catalysed by phosphoglycerate kinase: pgk1 (26247653).
Step 3: 3-Phospho-D-glyceroyl phosphate => D-Glyceraldehyde 3-phosphate. D-Glyceraldehyde 3-phosphate + Orthophosphate + NAD+ <=> 3-Phospho-D-glyceroyl phosphate + NADH + H+ (R01061, EC 1.2.1.12). Catalysed by glyceraldehyde 3-phosphate dehydrogenase (phosphorylating): GPD-1 (26242467).
Step 4: D-Glyceraldehyde 3-phosphate <=> Glycerone phosphate (R01015, EC 5.3.1.1). Catalysed by triosephosphate isomerase (TIM): tpi-1 (26238377), G6M90_00g010710 (26238892).
Step 5: D-Glyceraldehyde 3-phosphate + Glycerone phosphate => D-Fructose 1,6-bisphosphate. D-Fructose 1,6-bisphosphate <=> Glycerone phosphate + D-Glyceraldehyde 3-phosphate (R01068, EC 4.1.2.13). Catalysed by fructose-bisphosphate aldolase, class II: fbaA (26243217).
Step 6: D-Fructose 1,6-bisphosphate => D-Fructose 6-phosphate. D-Fructose 1,6-bisphosphate + H2O <=> D-Fructose 6-phosphate + Orthophosphate (R00762, EC 3.1.3.11). Catalysed by fructose-1,6-bisphosphatase I: FBP1 (26239636).
Step 7: D-Fructose 6-phosphate + D-Glyceraldehyde 3-phosphate <=> D-Erythrose 4-phosphate + D-Xylulose 5-phosphate (R01067, EC 2.2.1.1). Catalysed by transketolase: TKT (26238851).
Step 8: D-Erythrose 4-phosphate + Glycerone phosphate => Sedoheptulose 1,7-bisphosphate. Sedoheptulose 1,7-bisphosphate <=> Glycerone phosphate + D-Erythrose 4-phosphate (R01829, EC 4.1.2.13). Catalysed by fructose-bisphosphate aldolase, class II: fbaA.
Step 9: From the product of step 7: D-Erythrose 4-phosphate + D-Fructose 6-phosphate => Sedoheptulose 7-phosphate + D-Glyceraldehyde 3-phosphate. Sedoheptulose 7-phosphate + D-Glyceraldehyde 3-phosphate <=> D-Erythrose 4-phosphate + D-Fructose 6-phosphate (R08575, EC 2.2.1.2). Catalysed by transaldolase: TALDO (26243037).
Step 10: From the product of step 8: Sedoheptulose 1,7-bisphosphate => Sedoheptulose 7-phosphate. Sedoheptulose 1,7-bisphosphate + H2O <=> Sedoheptulose 7-phosphate + Orthophosphate (R01845, EC 3.1.3.37). Catalysed by sedoheptulose-bisphosphatase: SHB17 (26246056).
Step 11: Sedoheptulose 7-phosphate + D-Glyceraldehyde 3-phosphate <=> D-Ribose 5-phosphate + D-Xylulose 5-phosphate (R01641, EC 2.2.1.1). Catalysed by transketolase: TKT.
Step 12: D-Ribose 5-phosphate <=> D-Ribulose 5-phosphate (R01056, EC 5.3.1.6). Catalysed by ribose 5-phosphate isomerase A: RKI1 (26241748); ribose 5-phosphate isomerase B: derI1 (26238891).
Step 13: From the product of step 11: D-Xylulose 5-phosphate => D-Ribulose 5-phosphate. D-Ribulose 5-phosphate <=> D-Xylulose 5-phosphate (R01529, EC 5.1.3.1). Catalysed by ribulose-phosphate 3-epimerase: RPE1 (26240686).
Step 14: D-Ribulose 5-phosphate => D-Ribulose 1,5-bisphosphate. Reaction R01523. No gene is listed for this step.

[Reaction sequence 2 (genes listed for only part of it)]
Step 1: Phosphoenolpyruvate => Oxaloacetate. Reaction R00345. No gene is listed for this step.
Step 2: Oxaloacetate <=> L-Aspartate. L-Aspartate + 2-Oxoglutarate <=> Oxaloacetate + L-Glutamate (R00355, EC 2.6.1.1). Catalysed by aspartate aminotransferase, cytoplasmic: AAT2 (26237680), aat2 (26242357); aspartate aminotransferase, mitochondrial: Got2 (26241830).
Step 3: L-Aspartate <=> Oxaloacetate. Reaction R00355 (AAT2, aat2, Got2), as in step 2 of reaction sequence 2.
Step 4: Oxaloacetate => Phosphoenolpyruvate. ATP + Oxaloacetate <=> ADP + Phosphoenolpyruvate + CO2 (R00341, EC 4.1.1.49). Catalysed by phosphoenolpyruvate carboxykinase (ATP): acu-6 (26239871).

[Further reactions]
- Oxaloacetate => (S)-Malate. (S)-Malate + NAD+ <=> Oxaloacetate + NADH + H+ (R00342, EC 1.1.1.37). Catalysed by malate dehydrogenase: MDH1_0 (26238906), MDH1_1 (26242717).
- Pyruvate <=> L-Alanine. L-Alanine + 2-Oxoglutarate <=> Pyruvate + L-Glutamate (R00258, EC 2.6.1.2). Catalysed by alanine transaminase: G6M90_00g039030 (26239821).
- (S)-Malate <=> Pyruvate + CO2. (S)-Malate + NADP+ <=> Pyruvate + CO2 + NADPH + H+ (R00216, EC 1.1.1.40). Catalysed by malate dehydrogenase (oxaloacetate-decarboxylating)(NADP+): malA (26243435).

This pathway is Carbon fixation in photosynthetic organisms - Metarhizium brunneum.
KEGG pathway mbrn00710
Class: Metabolism > Energy metabolism
